Thiamine diphosphate biosynthesis in Parahaemophilus pittmaniae

Class: Cofactor biosynthesis. Proteins placed by automatic annotation (unreviewed entries).

Member: tRNA uracil 4-sulfurtransferase (EC 2.8.1.4). Genes: thiI (NCTC13335_01696, A0A377IZV0)
  [ThiI sulfur-carrier protein]-S-sulfanyl-L-cysteine + a uridine in tRNA + 2 reduced [2Fe-2S]-[ferredoxin] + ATP + H(+) = [ThiI sulfur-carrier protein]-L-cysteine + a 4-thiouridine in tRNA + 2 oxidized [2Fe-2S]-[ferredoxin] + AMP + diphosphate [RHEA:24176]
  [ThiS sulfur-carrier protein]-C-terminal Gly-Gly-AMP + S-sulfanyl-L-cysteinyl-[cysteine desulfurase] + AH2 = [ThiS sulfur-carrier protein]-C-terminal-Gly-aminoethanethioate + L-cysteinyl-[cysteine desulfurase] + A + AMP + 2 H(+) [RHEA:43340]
